# Cytoskeleton organisation > actin and tubulin folding > CCT chaperonin folding complex > subunit zeta (CCT6)

Organism: Brassica rapa
Source: MapMan bin assignment (PLAZA 5.0)

Genes assigned to this bin (3):
- BraA06t23298Z
- BraA10t44368Z
- BraA03t10083Z

Identifier: 20.3.1.6
Parent bin: Cytoskeleton organisation > actin and tubulin folding > CCT chaperonin folding complex
